Organism: Bimuria novae-zelandiae CBS 107.79. Proteins placed by automatic annotation (unreviewed entries).

Sub-pathway: protein N(6)-(lipoyl)lysine from octanoyl-[acyl-carrier-protein]
Step 1 of 2: lipoyl(octanoyl) transferase (EC 2.3.1.181). Genes: BU23DRAFT_50511 (A0A6A5UKE8)
  octanoyl-[ACP] + L-lysyl-[protein] = N(6)-octanoyl-L-lysyl-[protein] + holo-[ACP] + H(+) [RHEA:17665]
Step 2 of 2: lipoyl synthase (EC 2.8.1.8). Genes: BU23DRAFT_561368 (A0A6A5UMR2)
  [[Fe-S] cluster scaffold protein carrying a second [4Fe-4S](2+) cluster] + N(6)-octanoyl-L-lysyl-[protein] + 2 oxidized [2Fe-2S]-[ferredoxin] + 2 S-adenosyl-L-methionine + 4 H(+) = [[Fe-S] cluster scaffold protein] + N(6)-[(R)-dihydrolipoyl]-L-lysyl-[protein] + 4 Fe(3+) + 2 hydrogen sulfide + 2 5'-deoxyadenosine + 2 L-methionine + 2 reduced [2Fe-2S]-[ferredoxin] [RHEA:16585]

Pathway: protein lipoylation via endogenous pathway (protein modification) in Bimuria novae-zelandiae CBS 107.79.
